IMP biosynthesis via de novo pathway in Vreelandella nigrificans

Class: Purine metabolism. Proteins placed by automatic annotation (unreviewed entries).

Sub-pathway: IMP from 5-formamido-1-(5-phospho-D-ribosyl)imidazole-4-carboxamide
Step 1 of 1: IMP cyclohydrolase (EC 3.5.4.10); phosphoribosylaminoimidazolecarboxamide formyltransferase (EC 2.1.2.3). Genes: purH (CPA45_01605, A0A2A4HSR9)
  IMP + H2O = 5-formamido-1-(5-phospho-D-ribosyl)imidazole-4-carboxamide [RHEA:18445]
  (6R)-10-formyltetrahydrofolate + 5-amino-1-(5-phospho-beta-D-ribosyl)imidazole-4-carboxamide = 5-formamido-1-(5-phospho-D-ribosyl)imidazole-4-carboxamide + (6S)-5,6,7,8-tetrahydrofolate [RHEA:22192]

Sub-pathway: N(1)-(5-phospho-D-ribosyl)glycinamide from 5-phospho-alpha-D-ribose 1-diphosphate
Step 1 of 2: amidophosphoribosyltransferase (EC 2.4.2.14). Genes: purF (CPA45_14895, A0A2A4HJ19)
  5-phospho-beta-D-ribosylamine + L-glutamate + diphosphate = 5-phospho-alpha-D-ribose 1-diphosphate + L-glutamine + H2O [RHEA:14905]
Step 2 of 2: phosphoribosylamine--glycine ligase (EC 6.3.4.13). Genes: purD (CPA45_21660, A0A2A4HHM4)
  5-phospho-beta-D-ribosylamine + glycine + ATP = N(1)-(5-phospho-beta-D-ribosyl)glycinamide + ADP + phosphate + H(+) [RHEA:17453]

Sub-pathway: N(2)-formyl-N(1)-(5-phospho-D-ribosyl)glycinamide from N(1)-(5-phospho-D-ribosyl)glycinamide (10-formyl THF route)
Step 1 of 1: phosphoribosylglycinamide formyltransferase 1 (EC 2.1.2.2). Genes: purN (CPA45_14835, A0A2A4HJE0)
  N(1)-(5-phospho-beta-D-ribosyl)glycinamide + (6R)-10-formyltetrahydrofolate = N(2)-formyl-N(1)-(5-phospho-beta-D-ribosyl)glycinamide + (6S)-5,6,7,8-tetrahydrofolate + H(+) [RHEA:15053]

Sub-pathway: 5-amino-1-(5-phospho-D-ribosyl)imidazole from N(2)-formyl-N(1)-(5-phospho-D-ribosyl)glycinamide
Step 1 of 2: phosphoribosylformylglycinamidine synthase (EC 6.3.5.3). Genes: purL (CPA45_13435, A0A2A4HL31)
  N(2)-formyl-N(1)-(5-phospho-beta-D-ribosyl)glycinamide + L-glutamine + ATP + H2O = 2-formamido-N(1)-(5-O-phospho-beta-D-ribosyl)acetamidine + L-glutamate + ADP + phosphate + H(+) [RHEA:17129]
Step 2 of 2: phosphoribosylformylglycinamidine cyclo-ligase (EC 6.3.3.1). Genes: purM (CPA45_14830, A0A2A4HKL2)
  2-formamido-N(1)-(5-O-phospho-beta-D-ribosyl)acetamidine + ATP = 5-amino-1-(5-phospho-beta-D-ribosyl)imidazole + ADP + phosphate + H(+) [RHEA:23032]

Sub-pathway: 5-amino-1-(5-phospho-D-ribosyl)imidazole-4-carboxylate from 5-amino-1-(5-phospho-D-ribosyl)imidazole (N5-CAIR route)
Step 1 of 2: 5-(carboxyamino)imidazole ribonucleotide synthase (EC 6.3.4.18). Genes: purK (CPA45_18575, A0A2A4HJB0)
  5-amino-1-(5-phospho-beta-D-ribosyl)imidazole + hydrogencarbonate + ATP = 5-carboxyamino-1-(5-phospho-D-ribosyl)imidazole + ADP + phosphate + 2 H(+) [RHEA:19317]
Step 2 of 2: 5-(carboxyamino)imidazole ribonucleotide mutase (EC 5.4.99.18). Genes: purE (CPA45_18570, A0A2A4HJ68)
  5-carboxyamino-1-(5-phospho-D-ribosyl)imidazole + H(+) = 5-amino-1-(5-phospho-D-ribosyl)imidazole-4-carboxylate [RHEA:13193]

Sub-pathway: 5-amino-1-(5-phospho-D-ribosyl)imidazole-4-carboxamide from 5-amino-1-(5-phospho-D-ribosyl)imidazole-4-carboxylate
Step 1 of 2: phosphoribosylaminoimidazolesuccinocarboxamide synthase (EC 6.3.2.6). Genes: purC (CPA45_21480, A0A2A4HG35)
  5-amino-1-(5-phospho-D-ribosyl)imidazole-4-carboxylate + L-aspartate + ATP = (2S)-2-[5-amino-1-(5-phospho-beta-D-ribosyl)imidazole-4-carboxamido]succinate + ADP + phosphate + 2 H(+) [RHEA:22628]
Step 2 of 2: adenylosuccinate lyase (EC 4.3.2.2). Genes: CPA45_20580 (A0A2A4HHW9)
  (2S)-2-[5-amino-1-(5-phospho-beta-D-ribosyl)imidazole-4-carboxamido]succinate = 5-amino-1-(5-phospho-beta-D-ribosyl)imidazole-4-carboxamide + fumarate [RHEA:23920]
  N(6)-(1,2-dicarboxyethyl)-AMP = fumarate + AMP [RHEA:16853]

Sub-pathway: formate from 10-formyl-5,6,7,8-tetrahydrofolate
Step 1 of 1: formyltetrahydrofolate deformylase (EC 3.5.1.10). Genes: purU (CPA45_14720, A0A2A4HKJ3), purU (CPA45_11930, A0A2A4HMN0)
  (6R)-10-formyltetrahydrofolate + H2O = (6S)-5,6,7,8-tetrahydrofolate + formate + H(+) [RHEA:19833]
